DTTP biosynthesis in Caldimonas thermodepolymerans

Class: Pyrimidine metabolism. Proteins placed by automatic annotation (unreviewed entries).

Member: thymidylate synthase (EC 2.1.1.45). Genes: thyA (C1702_13345, A0A2S5T2S7)
  dUMP + (6R)-5,10-methylene-5,6,7,8-tetrahydrofolate = 7,8-dihydrofolate + dTMP [RHEA:12104]
